# Nicotinate and nicotinamide metabolism - Chionomys nivalis (European snow vole)
KEGG pathway cnl00760
Organism: Chionomys nivalis (European snow vole) (Eukaryotes > Animals > Mammals > Rodents)
Projected from a reference pathway through KEGG orthologs, so not all of it need apply to this organism.
Only part of this genome's gene assignments is listed here.
Class: Metabolism > Metabolism of cofactors and vitamins

NAD biosynthesis, aspartate => quinolinate => NAD (module M00115, partly present):
1) L-Aspartate => Iminoaspartate. Reaction R00481 or R07410 or R07407.
2) Iminoaspartate => Quinolinate. Reaction R04292.
3) Quinolinate => Nicotinate D-ribonucleotide. Nicotinate D-ribonucleotide + Diphosphate + CO2 <=> Quinolinate + 5-Phospho-alpha-D-ribose 1-diphosphate (R03348, EC 2.4.2.19). Catalysed by nicotinate-nucleotide pyrophosphorylase (carboxylating): Qprt (130880349).
4) Nicotinate D-ribonucleotide <=> Deamino-NAD+. ATP + Nicotinate D-ribonucleotide <=> Diphosphate + Deamino-NAD+ (R03005, EC 2.7.7.1, 2.7.7.18). Catalysed by nicotinamide mononucleotide adenylyltransferase: Nmnat3 (130873294), Nmnat2 (130874871), Nmnat1 (130883562).
5) Deamino-NAD+ => NAD+. ATP + Deamino-NAD+ + L-Glutamine + H2O <=> AMP + Diphosphate + NAD+ + L-Glutamate (R00257, EC 6.3.5.1). Catalysed by NAD+ synthase (glutamine-hydrolysing): Nadsyn1 (130880492).

Further reactions:
  Nicotinate D-ribonucleotide <=> Nicotinate. Nicotinate D-ribonucleotide + Diphosphate + ADP + Orthophosphate <=> Nicotinate + 5-Phospho-alpha-D-ribose 1-diphosphate + ATP + H2O + H+ (R01724, EC 6.3.4.21). Catalysed by nicotinate phosphoribosyltransferase: Naprt (130888800).
  Nicotinate D-ribonucleotide => Nicotinate D-ribonucleoside. Nicotinate D-ribonucleotide + H2O <=> Nicotinate D-ribonucleoside + Orthophosphate (R03346, EC 3.1.3.5). Catalysed by 5'-nucleotidase: Nt5c1b (130875921), Nt5m (130878455), Nt5c (130878535), Nt5c2 (130879114), Nt5c1a (130884243); 5'-nucleotidase: Nt5e (130873780).
  Deamino-NAD+ => Nicotinate D-ribonucleotide. Deamino-NAD+ + H2O <=> AMP + Nicotinate D-ribonucleotide (R03004, EC 3.6.1.22, 3.6.1.9). Catalysed by ectonucleotide pyrophosphatase/phosphodiesterase family member 1/3: Enpp1 (130865205), Enpp3 (130865221); NAD+ diphosphatase: Nudt12 (130870331), Nudt13 (130885349).
  NAD+ => Nicotinamide. NAD+ + H2O <=> Nicotinamide + ADP-ribose (R00102, EC 3.2.2.6). Catalysed by ADP-ribosyl cyclase 1: Cd38 (130875826); ADP-ribosyl cyclase 2: Bst1 (130876215).
  NAD+ => Nicotinamide D-ribonucleotide. NAD+ + H2O <=> AMP + Nicotinamide D-ribonucleotide (R00103, EC 3.6.1.22, 3.6.1.9). Catalysed by ectonucleotide pyrophosphatase/phosphodiesterase family member 1/3: Enpp1, Enpp3; NAD+ diphosphatase: Nudt12, Nudt13.
  Nicotinamide D-ribonucleotide <=> NAD+. ATP + Nicotinamide D-ribonucleotide <=> Diphosphate + NAD+ (R00137, EC 2.7.7.1, 2.7.7.18). Catalysed by nicotinamide mononucleotide adenylyltransferase: Nmnat3, Nmnat2, Nmnat1.
  NAD+ => NADP+. ATP + NAD+ <=> ADP + NADP+ (R00104, EC 2.7.1.23). Catalysed by NAD+ kinase: Nadk (130883705), Nadk2 (130887552).
  NADP+ => Nicotinamide. NADP+ + Nicotinate <=> Nicotinamide + Nicotinic acid adenine dinucleotide phosphate (R00119, EC 2.4.99.20). Catalysed by ADP-ribosyl cyclase 1: Cd38; ADP-ribosyl cyclase 2: Bst1.
  NAD+ => Nicotinamide. NAD+ + Histone N6-acetyl-L-lysine + H2O <=> Nicotinamide + Histone-L-lysine + O-Acetyl-ADP-ribose + H+ (R10633, EC 2.3.1.286). Catalysed by NAD-dependent protein deacetylase sirtuin 2: Sirt2 (130867002); NAD-dependent protein deacetylase sirtuin 3: Sirt3 (130880187); NAD-dependent protein deacetylase sirtuin 5: Sirt5 (130886059); NAD-dependent protein deacetylase sirtuin 7: Sirt7 (130878382).
  NAD+ => Nicotinamide. NAD+ + Protein N6-acetyl-L-lysine + H2O <=> Nicotinamide + Protein lysine + O-Acetyl-ADP-ribose + H+ (R10634, EC 2.3.1.286). Catalysed by NAD-dependent protein deacetylase sirtuin 2: Sirt2; NAD-dependent protein deacetylase sirtuin 3: Sirt3; NAD-dependent protein deacetylase sirtuin 5: Sirt5; NAD-dependent protein deacetylase sirtuin 7: Sirt7.
  NAD+ <=> NADP+. NADPH + NAD+ + H+ <=> NADP+ + NADH + H+ (R13176, EC 7.1.1.1). Catalysed by proton-translocating NAD(P)+ transhydrogenase: Nnt (130887495).
  Nicotinamide D-ribonucleotide <=> Nicotinamide. Nicotinamide D-ribonucleotide + Diphosphate <=> Nicotinamide + 5-Phospho-alpha-D-ribose 1-diphosphate (R01271, EC 2.4.2.12). Catalysed by nicotinamide phosphoribosyltransferase: Nampt (130882339).
  Nicotinamide D-ribonucleotide => Nicotinamide-beta-riboside. Nicotinamide D-ribonucleotide + H2O <=> Nicotinamide-beta-riboside + Orthophosphate (R02323, EC 3.1.3.5). Catalysed by 5'-nucleotidase: Nt5c1b, Nt5m, Nt5c, Nt5c2, Nt5c1a; 5'-nucleotidase: Nt5e.

Modules complete in this genome:
  NAD biosynthesis, tryptophan => quinolinate => NAD (M00912)
